L-phenylalanine biosynthesis in Rubrivivax albus

Class: Amino-acid biosynthesis. Proteins placed by automatic annotation (unreviewed entries).

Sub-pathway: phenylpyruvate from prephenate
Step 1 of 1: prephenate dehydratase (EC 4.2.1.51); chorismate mutase (EC 5.4.99.5). Genes: pheA (ENE75_03500, A0A437K0R2)
  prephenate + H(+) = 3-phenylpyruvate + CO2 + H2O [RHEA:21648]
  chorismate = prephenate [RHEA:13897]
